# Phenylalanine, tyrosine and tryptophan biosynthesis - Paracoccus stylophorae
KEGG pathway pstl00400
Organism: Paracoccus stylophorae (Prokaryotes > Bacteria > Alphaproteobacteria > Paracoccus)
Genes are placed on KEGG's reference pathway by orthology. The organism may not use every step.
Class: Metabolism > Amino acid metabolism

## Shikimate pathway, phosphoenolpyruvate + erythrose-4P => chorismate (module M00022, complete in this genome)
1) Phosphoenolpyruvate + D-Erythrose 4-phosphate => 2-Dehydro-3-deoxy-D-arabino-heptonate 7-phosphate. Phosphoenolpyruvate + D-Erythrose 4-phosphate + H2O <=> 2-Dehydro-3-deoxy-D-arabino-heptonate 7-phosphate + Orthophosphate (R01826, EC 2.5.1.54). Catalysed by 3-deoxy-7-phosphoheptulonate synthase: JHW45_06010.
2) 2-Dehydro-3-deoxy-D-arabino-heptonate 7-phosphate => 3-Dehydroquinate. 2-Dehydro-3-deoxy-D-arabino-heptonate 7-phosphate <=> 3-Dehydroquinate + Orthophosphate (R03083, EC 4.2.3.4). Catalysed by 3-dehydroquinate synthase: JHW45_06055.
3) 3-Dehydroquinate <=> 3-Dehydroshikimate. 3-Dehydroquinate <=> 3-Dehydroshikimate + H2O (R03084, EC 4.2.1.10). Catalysed by 3-dehydroquinate dehydratase II: aroQ (JHW45_02310).
4) 3-Dehydroshikimate <=> Shikimate. Shikimate + NADP+ <=> 3-Dehydroshikimate + NADPH + H+ (R02413, EC 1.1.1.25). Catalysed by shikimate dehydrogenase: JHW45_00395.
5) Shikimate => Shikimate 3-phosphate. ATP + Shikimate <=> ADP + Shikimate 3-phosphate (R02412, EC 2.7.1.71). Catalysed by shikimate kinase: JHW45_06050.
6) Shikimate 3-phosphate <=> 5-O-(1-Carboxyvinyl)-3-phosphoshikimate. Phosphoenolpyruvate + Shikimate 3-phosphate <=> Orthophosphate + 5-O-(1-Carboxyvinyl)-3-phosphoshikimate (R03460, EC 2.5.1.19). Catalysed by 3-phosphoshikimate 1-carboxyvinyltransferase: aroA (JHW45_09395).
7) 5-O-(1-Carboxyvinyl)-3-phosphoshikimate => Chorismate. 5-O-(1-Carboxyvinyl)-3-phosphoshikimate <=> Chorismate + Orthophosphate (R01714, EC 4.2.3.5). Catalysed by chorismate synthase: aroC (JHW45_01530).

## Tryptophan biosynthesis, chorismate => tryptophan (module M00023, complete in this genome)
1) Chorismate => Anthranilate. Chorismate + Ammonia <=> Anthranilate + Pyruvate + H2O (R00985, EC 4.1.3.27). Catalysed by anthranilate synthase component I: JHW45_13135; anthranilate synthase component II: JHW45_13150. Alternatively: Chorismate + L-Glutamine <=> Anthranilate + Pyruvate + L-Glutamate (R00986, EC 4.1.3.27). Catalysed by anthranilate synthase component I: JHW45_13135; anthranilate synthase component II: JHW45_13150.
2) Anthranilate <=> N-(5-Phospho-D-ribosyl)anthranilate. N-(5-Phospho-D-ribosyl)anthranilate + Diphosphate <=> Anthranilate + 5-Phospho-alpha-D-ribose 1-diphosphate (R01073, EC 2.4.2.18). Catalysed by anthranilate phosphoribosyltransferase: trpD (JHW45_13155).
3) N-(5-Phospho-D-ribosyl)anthranilate <=> 1-(2-Carboxyphenylamino)-1-deoxy-D-ribulose 5-phosphate (R03509, EC 5.3.1.24). Catalysed by phosphoribosylanthranilate isomerase: JHW45_10040.
4) 1-(2-Carboxyphenylamino)-1-deoxy-D-ribulose 5-phosphate <=> Indoleglycerol phosphate. 1-(2-Carboxyphenylamino)-1-deoxy-D-ribulose 5-phosphate <=> Indoleglycerol phosphate + CO2 + H2O (R03508, EC 4.1.1.48). Catalysed by indole-3-glycerol phosphate synthase: trpC (JHW45_13165).
5) Indoleglycerol phosphate <=> L-Tryptophan. L-Serine + Indoleglycerol phosphate <=> L-Tryptophan + D-Glyceraldehyde 3-phosphate + H2O (R02722, EC 4.2.1.20). Catalysed by tryptophan synthase alpha chain: JHW45_10180; tryptophan synthase beta chain: trpB (JHW45_10035).

## Phenylalanine biosynthesis, chorismate => phenylpyruvate => phenylalanine (module M00024, partly present)
1) Chorismate <=> Prephenate (R01715, EC 5.4.99.5). Catalysed by chorismate mutase: JHW45_04650.
2) Prephenate => Phenylpyruvate. Prephenate <=> Phenylpyruvate + H2O + CO2 (R01373, EC 4.2.1.51). Catalysed by prephenate dehydratase: JHW45_08625.
3) Phenylpyruvate <=> L-Phenylalanine. L-Phenylalanine + 2-Oxoglutarate <=> Phenylpyruvate + L-Glutamate (R00694, EC 2.6.1.1, 2.6.1.9). Catalysed by aspartate aminotransferase: JHW45_12975; aspartate aminotransferase: JHW45_14095; histidinol-phosphate aminotransferase: JHW45_07890, JHW45_16245.

## Further reactions
Prephenate <=> 3-(4-Hydroxyphenyl)pyruvate. Prephenate + NAD+ <=> 3-(4-Hydroxyphenyl)pyruvate + CO2 + NADH + H+ (R01728, EC 1.3.1.12). Catalysed by cyclohexadieny/prephenate dehydrogenase: JHW45_07885.
3-(4-Hydroxyphenyl)pyruvate <=> L-Tyrosine. L-Tyrosine + 2-Oxoglutarate <=> 3-(4-Hydroxyphenyl)pyruvate + L-Glutamate (R00734, EC 2.6.1.1, 2.6.1.9). Catalysed by aspartate aminotransferase: JHW45_12975; aspartate aminotransferase: JHW45_14095; histidinol-phosphate aminotransferase: JHW45_07890, JHW45_16245.
L-Arogenate => L-Tyrosine. L-Arogenate + NAD+ <=> L-Tyrosine + CO2 + NADH + H+ (R00732, EC 1.3.1.43). Catalysed by cyclohexadieny/prephenate dehydrogenase: JHW45_07885.
L-Arogenate => L-Phenylalanine. L-Arogenate <=> L-Phenylalanine + H2O + CO2 (R00691, EC 4.2.1.51). Catalysed by prephenate dehydratase: JHW45_08625.
Indoleglycerol phosphate <=> Indole. Indoleglycerol phosphate <=> Indole + D-Glyceraldehyde 3-phosphate (R02340, EC 4.2.1.20). Catalysed by tryptophan synthase alpha chain: JHW45_10180; tryptophan synthase beta chain: trpB.
Indole => L-Tryptophan. L-Serine + Indole <=> L-Tryptophan + H2O (R00674, EC 4.2.1.20). Catalysed by tryptophan synthase alpha chain: JHW45_10180; tryptophan synthase beta chain: trpB.

## Modules complete in this genome
Shikimate pathway, phosphoenolpyruvate + erythrose-4P => chorismate (M00022)
Tryptophan biosynthesis, chorismate => tryptophan (M00023)
